A KEGG organism pathway
Organism: Chromobacterium sp. ATCC 53434 (Prokaryotes > Bacteria > Betaproteobacteria > Chromobacterium)
Genes are placed on KEGG's reference pathway by orthology. The organism may not use every step.

[Reaction sequence 1 (genes listed for only part of it)]
1) Acetyl-CoA + Oxaloacetate <=> Citrate. Citrate + CoA <=> Acetyl-CoA + H2O + Oxaloacetate (R00351, EC 2.3.3.1, 2.3.3.5). Catalysed by citrate synthase: gltA (CXB49_16835); 2-methylcitrate synthase: CXB49_12295.
2) Citrate <=> cis-Aconitate. Citrate <=> cis-Aconitate + H2O (R01325, EC 4.2.1.3). Catalysed by aconitate hydratase 2 / 2-methylisocitrate dehydratase: acnB (CXB49_09640); aconitate hydratase A / 2-methylisocitrate dehydratase: acnA (CXB49_16555).
3) cis-Aconitate <=> Isocitrate. Isocitrate <=> cis-Aconitate + H2O (R01900, EC 4.2.1.3). Catalysed by aconitate hydratase 2 / 2-methylisocitrate dehydratase: acnB; aconitate hydratase A / 2-methylisocitrate dehydratase: acnA.
4) Isocitrate => Glyoxylate. Isocitrate <=> Succinate + Glyoxylate (R00479, EC 4.1.3.1). Catalysed by isocitrate/methylisocitrate lyase: CXB49_14205.
5) Acetyl-CoA + Glyoxylate => (S)-Malate. Reaction R00472 or R00473 then R10612. No gene is listed for this step.
6) (S)-Malate <=> Oxaloacetate. (S)-Malate + NAD+ <=> Oxaloacetate + NADH + H+ (R00342, EC 1.1.1.37). Catalysed by malate dehydrogenase: CXB49_16870.

[Further reactions]
- Acetyl-CoA => Acetoacetyl-CoA. 2 Acetyl-CoA <=> CoA + Acetoacetyl-CoA (R00238, EC 2.3.1.9). Catalysed by acetyl-CoA C-acetyltransferase: CXB49_07800, CXB49_12125.
- Acetoacetyl-CoA => (R)-3-Hydroxybutanoyl-CoA. (R)-3-Hydroxybutanoyl-CoA + NADP+ <=> Acetoacetyl-CoA + NADPH + H+ (R01977, EC 1.1.1.36). Catalysed by acetoacetyl-CoA reductase: CXB49_10185.
- (R)-3-Hydroxybutanoyl-CoA => Crotonoyl-CoA. (R)-3-Hydroxybutanoyl-CoA <=> Crotonoyl-CoA + H2O (R03027, EC 4.2.1.55). Catalysed by 3-hydroxybutyryl-CoA dehydratase: CXB49_02175.
- 2-Phosphoglycolate => Glycolate. 2-Phosphoglycolate + H2O <=> Glycolate + Orthophosphate (R01334, EC 3.1.3.18). Catalysed by phosphoglycolate phosphatase: CXB49_11585, CXB49_13290.
- Glycine => L-Serine. 5,10-Methylenetetrahydrofolate + Glycine + H2O <=> Tetrahydrofolate + L-Serine (R00945, EC 2.1.2.1). Catalysed by glycine hydroxymethyltransferase: glyA (CXB49_15900).
- Hydroxypyruvate => D-Glycerate. D-Glycerate + NAD+ <=> Hydroxypyruvate + NADH + H+ (R01388, EC 1.1.1.29). Catalysed by glycerate dehydrogenase: CXB49_02335.
- Glycine => Ammonia. Glycine + Tetrahydrofolate + NAD+ <=> 5,10-Methylenetetrahydrofolate + Ammonia + CO2 + NADH + H+ (R01221, EC 1.4.1.27). Catalysed by glycine cleavage system P protein (glycine dehydrogenase): gcvP (CXB49_04425); dihydrolipoyl dehydrogenase: CXB49_08830, lpdA (CXB49_16815), lpdA (CXB49_22395); glycine cleavage system T protein (aminomethyltransferase): gcvT (CXB49_04415); glycine cleavage system H protein: gcvH (CXB49_04420).
- Glycolate <=> Glyoxylate. Glycolate + NAD+ <=> Glyoxylate + NADH + H+ (R00717, EC 1.1.1.29). Catalysed by glycerate dehydrogenase: CXB49_02335.
- L-Glutamate => L-Glutamine. ATP + L-Glutamate + Ammonia <=> ADP + Orthophosphate + L-Glutamine (R00253, EC 6.3.1.2). Catalysed by glutamine synthetase: glnA (CXB49_03400), CXB49_08665, CXB49_15205, CXB49_19425.
- D-Glycerate <=> 2-Hydroxy-3-oxopropanoate. D-Glycerate + NAD+ <=> 2-Hydroxy-3-oxopropanoate + NADH + H+ (R01745, EC 1.1.1.60). Catalysed by 2-hydroxy-3-oxopropionate reductase: CXB49_02005.
- D-Glycerate <=> 2-Hydroxy-3-oxopropanoate. D-Glycerate + NADP+ <=> 2-Hydroxy-3-oxopropanoate + NADPH + H+ (R01747, EC 1.1.1.60). Catalysed by 2-hydroxy-3-oxopropionate reductase: CXB49_02005.
- D-Glycerate => 2-Phospho-D-glycerate. D-Glycerate + ATP <=> 2-Phospho-D-glycerate + ADP (R08572, EC 2.7.1.165). Catalysed by glycerate 2-kinase: CXB49_03095.
- Acetate => Acetyl-CoA. ATP + Acetate + CoA <=> AMP + Diphosphate + Acetyl-CoA (R00235, EC 6.2.1.1). Catalysed by acetyl-CoA synthetase: acs (CXB49_05110).
- 4-Hydroxy-2-oxoglutarate <=> Pyruvate + Glyoxylate (R00470, EC 4.1.3.42). Catalysed by 2-dehydro-3-deoxyphosphogluconate aldolase / (4S)-4-hydroxy-2-oxoglutarate aldolase: CXB49_20280.
- N-Formylderivatives => Formate. 10-Formyltetrahydrofolate + H2O <=> Formate + Tetrahydrofolate (R00944, EC 3.5.1.10). Catalysed by formyltetrahydrofolate deformylase: purU (CXB49_12755).

[Other genes on the map]
- CXB49_05040: malate synthase
- CXB49_13770: glyoxylate/hydroxypyruvate reductase

Name of this pathway: Glyoxylate and dicarboxylate metabolism - Chromobacterium sp. ATCC 53434
KEGG pathway chro00630
Class: Metabolism > Carbohydrate metabolism

[Modules complete in this genome]
- Glyoxylate cycle (M00012)
- Glycine cleavage system (M00621)
